Organism: Helicobacter canadensis MIT 98-5491
Category: Metabolite Pathway / Metabolic
Propagated by homology from SMP0000942

## Description
The sulfur metabolism pathway starts in three possible ways. The first is the uptake of sulfate through an active transport reaction via a sulfate transport system containing an ATP-binding protein which hydrolyses ATP. Sulfate is converted by the sulfate adenylyltransferase enzymatic complex to adenosine phosphosulfate through the addition of adenine from a molecule of ATP, along with one phosphate group. Adenosine phosphosulfate is further converted to phoaphoadenosine phosphosulfate through an ATP hydrolysis and dehydrogenation reaction by the adenylyl-sulfate kinase. Phoaphoadenosine phosphosulfate is finally dehydrogenated and converted to sulfite by phosphoadenosine phosphosulfate reductase. This reaction requires magnesium, and adenosine 3',5'-diphosphate is the bi-product. A thioredoxin is also oxidized. Sulfite can also be produced from the dehydrogenation of cyanide along with the conversion of thiosulfate to thiocyanate by the thiosulfate sulfurtransferase enzymatic complex. Sulfite next undergoes a series of reactions that lead to the production of pyruvic acid, which is a precursor for pathways such as gluconeogenesis. The first reaction in this series is the conversion of sulfite to hydrogen sulfide through hygrogenation and the deoxygenation of sulfite to form a water molecule. The reaction is catalyzed by the sulfite reductase [NADPH] flavoprotein alpha and beta components. Siroheme, 4Fe-4S, flavin mononucleotide, and FAD function as cofactors or prosthetic groups. Hydrogen sulfide next undergoes dehydrogenation in a reversible reaction to form L-Cysteine and acetic acid, via the cysteine synthase complex and the coenzyme pyridoxal 5'-phosphate. L-Cysteine is dehydrogenated and converted to 2-aminoacrylic acid (a bronsted acid) and hydrogen sulfide(which may be reused) by a larger enzymatic complex composed of cysteine synthase A/B, protein malY, cystathionine-β-lyase, and tryptophanase, along with the coenzyme pyridoxal 5'-phosphate. 2-aminoacrylic acid isomerizes to 2-iminopropanoate, which along with a water molecule and a hydrogen ion is lastly converted to pyruvic acid and ammonium in a spontaneous fashion. The second possible initial starting point for sulfur metabolism is the import of taurine(an alternate sulfur source) into the cytoplasm via the taurine ABC transporter complex. Taurine, oxoglutaric acid, and oxygen are converted to sulfite by the alpha-ketoglutarate-dependent taurine dioxygenase. Carbon dioxide, succinic acid, and aminoacetaldehyde are bi-products of this reaction. Sulfite next enters pyruvic acid synthesis as already described. The third variant of sulfur metabolism starts with the import of an alkyl sulfate, in this case 1-butanesulfonate, into the cytoplasm via an aliphatic sulfonate ABC transporter complex which hydrolyses ATP. 1-butanesulfonate is dehydrogenated and along with oxygen is converted to sulfite and betaine aldehyde by the FMNH2-dependent alkanesulfonate monooxygenase enzyme. Water and flavin mononucleotide(which is used in a subsequent reaction as a prosthetic group) are also produced. Sulfite is next converted to pyruvic acid by the process already described.

## Proteins
Methionine--tRNA ligase; Adenylyl-sulfate kinase; Methyltransferase; Histidine kinase; Aminotransferase; Cystathionine gamma-lyase; Cysteine synthase; 3'(2'),5'-bisphosphate nucleotidase cysQ; Pyruvate dehydrogenase

## Genes in the diagram
glnQ, glnH, HCAN_0404, HCAN_1341, cysK, modB

## Compounds and other labels in the diagram
2-Aminoacrylic acid; 2-iminopropanoate; Acetic acid; Adenosine 3',5'-diphosphate; Adenosine diphosphate; Adenosine phosphosulfate; Adenosine triphosphate; Aminoacetaldehyde; Ammonium; Carbon dioxide; Cyanide;  ethanesulfonate; Flavin Mononucleotide; FMNH2; Hydrogen Ion; Hydrogen sulfide; L-Cysteine; Magnesium; Molybdenum; NADP; NADPH; O-Acetylserine; oxidized thioredoxin ; Oxoglutaric acid; Oxygen; Penicillin; Phosphate; Phosphoadenosine phosphosulfate; Protein; Pyridoxal 5'-phosphate; Pyrophosphate; Pyruvic acid; reduced thioredoxin; Succinic acid; Sulfate; Sulfite; Taurine; Thiocyanate; Thiosulfate; Water; Betaine aldehyde

## Reactions among these elements
1. 2-Aminoacrylic acid => 2-iminopropanoate
2. 2-iminopropanoate + Water + Hydrogen Ion => Ammonium + Pyruvic acid
3. Adenosine triphosphate + Hydrogen Ion + Sulfate => Adenosine phosphosulfate + Pyrophosphate; enzyme: sulfate adenylyltransferase, Sulfate adenylyltransferase
4. Adenosine triphosphate + Adenosine phosphosulfate => Adenosine diphosphate + Phosphoadenosine phosphosulfate; enzyme: Adenylyl-sulfate kinase
5. O-Acetylserine + Hydrogen sulfide => Hydrogen Ion + Acetic acid + L-Cysteine; enzyme: cysteine synthase
6. O-Acetylserine => Hydrogen Ion + Acetic acid + L-Cysteine; enzyme: cysteine synthase

Pathway: Sulfur Metabolism (Ethanesulfonate) (SMP0424255)